LPS lipid A biosynthesis in Clostridium homopropionicum DSM 5847

Class: Bacterial outer membrane biogenesis. Proteins placed by automatic annotation (unreviewed entries).

Member: UDP-N-acetylglucosamine diphosphorylase (EC 2.7.7.23); glucosamine-1-phosphate N-acetyltransferase (EC 2.3.1.157). Genes: glmU_2 (CLHOM_28330, A0A0L6Z745)
  N-acetyl-alpha-D-glucosamine 1-phosphate + UTP + H(+) = UDP-N-acetyl-alpha-D-glucosamine + diphosphate [RHEA:13509]
  alpha-D-glucosamine 1-phosphate + acetyl-CoA = N-acetyl-alpha-D-glucosamine 1-phosphate + CoA + H(+) [RHEA:13725]
